Phosphatidylglycerol biosynthesis in Halothermothrix orenii H 168

Class: Phospholipid metabolism. Proteins placed by automatic annotation (unreviewed entries).

Sub-pathway: phosphatidylglycerol from CDP-diacylglycerol
Step 1 of 2: CDP-diacylglycerol--glycerol-3-phosphate 1-phosphatidyltransferase (EC 2.7.8.5). Genes: Hore_11960 (B8CXC7)
  a CDP-1,2-diacyl-sn-glycerol + sn-glycerol 3-phosphate = a 1,2-diacyl-sn-glycero-3-phospho-(1'-sn-glycero-3'-phosphate) + CMP + H(+) [RHEA:12593]

Not placed at a step:
Other members. Genes: Hore_10650 (B8CX01)
